Peptidoglycan biosynthesis in Spirochaeta isovalerica

Class: Cell wall biogenesis. Proteins placed by automatic annotation (unreviewed entries).

Member: D-alanine--D-alanine ligase (EC 6.3.2.4). Genes: ddl (HNR50_003344, A0A841R8P6)
  2 D-alanine + ATP = D-alanyl-D-alanine + ADP + phosphate + H(+) [RHEA:11224]
Member: UDP-N-acetylmuramate dehydrogenase (EC 1.3.1.98). Genes: murB (HNR50_000056, A0A841R3P8)
  UDP-N-acetyl-alpha-D-muramate + NADP(+) = UDP-N-acetyl-3-O-(1-carboxyvinyl)-alpha-D-glucosamine + NADPH + H(+) [RHEA:12248]
Member: glutamate racemase (EC 5.1.1.3). Genes: murI (HNR50_000615, A0A841R933)
  L-glutamate = D-glutamate [RHEA:12813]
Member: UDP-N-acetylmuramoyl-L-alanine--D-glutamate ligase (EC 6.3.2.9). Genes: murD (HNR50_004252, A0A841RJT5)
  UDP-N-acetyl-alpha-D-muramoyl-L-alanine + D-glutamate + ATP = UDP-N-acetyl-alpha-D-muramoyl-L-alanyl-D-glutamate + ADP + phosphate + H(+) [RHEA:16429]
Member: UDP-N-acetylglucosamine 1-carboxyvinyltransferase (EC 2.5.1.7). Genes: murA (HNR50_004034, A0A841RG24)
  phosphoenolpyruvate + UDP-N-acetyl-alpha-D-glucosamine = UDP-N-acetyl-3-O-(1-carboxyvinyl)-alpha-D-glucosamine + phosphate [RHEA:18681]
Member: UDP-N-acetylmuramate--L-alanine ligase (EC 6.3.2.8). Genes: murC (HNR50_002495, A0A841REP7)
  UDP-N-acetyl-alpha-D-muramate + L-alanine + ATP = UDP-N-acetyl-alpha-D-muramoyl-L-alanine + ADP + phosphate + H(+) [RHEA:23372]
Member: peptidoglycan glycosyltransferase (EC 2.4.99.28). Genes: rodA (HNR50_000720, A0A841R7A9)
  [GlcNAc-(1->4)-Mur2Ac(oyl-L-Ala-gamma-D-Glu-L-Lys-D-Ala-D-Ala)](n)-di-trans,octa-cis-undecaprenyl diphosphate + beta-D-GlcNAc-(1->4)-Mur2Ac(oyl-L-Ala-gamma-D-Glu-L-Lys-D-Ala-D-Ala)-di-trans,octa-cis-undecaprenyl diphosphate = [GlcNAc-(1->4)-Mur2Ac(oyl-L-Ala-gamma-D-Glu-L-Lys-D-Ala-D-Ala)](n+1)-di-trans,octa-cis-undecaprenyl diphosphate + di-trans,octa-cis-undecaprenyl diphosphate + H(+) [RHEA:23708]
Member: UDP-N-acetylmuramoyl-tripeptide--D-alanyl-D-alanine ligase (EC 6.3.2.10). Genes: murF (HNR50_003657, A0A841RED3)
  D-alanyl-D-alanine + UDP-N-acetyl-alpha-D-muramoyl-L-alanyl-gamma-D-glutamyl-meso-2,6-diaminopimelate + ATP = UDP-N-acetyl-alpha-D-muramoyl-L-alanyl-gamma-D-glutamyl-meso-2,6-diaminopimeloyl-D-alanyl-D-alanine + ADP + phosphate + H(+) [RHEA:28374]
Member: phospho-N-acetylmuramoyl-pentapeptide-transferase (EC 2.7.8.13). Genes: mraY (HNR50_003656, A0A841RD74)
  UDP-N-acetyl-alpha-D-muramoyl-L-alanyl-gamma-D-glutamyl-meso-2,6-diaminopimeloyl-D-alanyl-D-alanine + di-trans,octa-cis-undecaprenyl phosphate = di-trans,octa-cis-undecaprenyl diphospho-N-acetyl-alpha-D-muramoyl-L-alanyl-D-glutamyl-meso-2,6-diaminopimeloyl-D-alanyl-D-alanine + UMP [RHEA:28386]
Member: undecaprenyldiphospho-muramoylpentapeptide beta-N-acetylglucosaminyltransferase (EC 2.4.1.227). Genes: murG (HNR50_000813, A0A841R819)
  di-trans,octa-cis-undecaprenyl diphospho-N-acetyl-alpha-D-muramoyl-L-alanyl-D-glutamyl-meso-2,6-diaminopimeloyl-D-alanyl-D-alanine + UDP-N-acetyl-alpha-D-glucosamine = di-trans,octa-cis-undecaprenyl diphospho-[N-acetyl-alpha-D-glucosaminyl-(1->4)]-N-acetyl-alpha-D-muramoyl-L-alanyl-D-glutamyl-meso-2,6-diaminopimeloyl-D-alanyl-D-alanine + UDP + H(+) [RHEA:31227]
Other members. Genes: murJ (HNR50_000440, A0A841R6J7), HNR50_003151 (A0A841RDL2), murE (HNR50_003341, A0A841RE56), amj (HNR50_004437, A0A841RKD9)
